CTP biosynthesis via de novo pathway in Macrococcus lamae

Class: Pyrimidine metabolism. Proteins placed by automatic annotation (unreviewed entries).

Sub-pathway: UDP from UMP (UMPK route)
Step 1 of 1: UMP kinase (EC 2.7.4.22). Genes: pyrH (ERX29_05775, A0A4R6BUD0)
  UMP + ATP = UDP + ADP [RHEA:24400]

Sub-pathway: CTP from UDP
Step 2 of 2: CTP synthase (glutamine hydrolyzing) (EC 6.3.4.2). Genes: pyrG (ERX29_06750, A0A4R6BTX0)
  UTP + L-glutamine + ATP + H2O = CTP + L-glutamate + ADP + phosphate + 2 H(+) [RHEA:26426]
  L-glutamine + H2O = L-glutamate + NH4(+) [RHEA:15889]
  UTP + NH4(+) + ATP = CTP + ADP + phosphate + 2 H(+) [RHEA:16597]
